A KEGG organism pathway
Organism: Marinobacter nanhaiticus (Prokaryotes > Bacteria > other Gammaproteobacteria > Marinobacter)
Projected from a reference pathway through KEGG orthologs, so not all of it need apply to this organism.
Only part of this genome's gene assignments is listed here.

## Reaction sequence 1 (genes listed for only part of it)
1. Palmitoyl-CoA => trans-Hexadec-2-enoyl-CoA. Palmitoyl-CoA + FAD <=> trans-Hexadec-2-enoyl-CoA + FADH2 (R01279, EC 1.3.8.7). Catalysed by acyl-CoA dehydrogenase: RE428_04100.
2. trans-Hexadec-2-enoyl-CoA <=> (S)-3-Hydroxyhexadecanoyl-CoA. (S)-3-Hydroxyhexadecanoyl-CoA <=> trans-Hexadec-2-enoyl-CoA + H2O (R04738, EC 4.2.1.17). Catalysed by 3-hydroxyacyl-CoA dehydrogenase / enoyl-CoA hydratase / 3-hydroxybutyryl-CoA epimerase / enoyl-CoA isomerase: fadB (RE428_22160).
3. (S)-3-Hydroxyhexadecanoyl-CoA <=> 3-Oxopalmitoyl-CoA. (S)-3-Hydroxyhexadecanoyl-CoA + NAD+ <=> 3-Oxopalmitoyl-CoA + NADH + H+ (R04737, EC 1.1.1.35). Catalysed by 3-hydroxyacyl-CoA dehydrogenase / enoyl-CoA hydratase / 3-hydroxybutyryl-CoA epimerase / enoyl-CoA isomerase: fadB.
4. 3-Oxopalmitoyl-CoA <=> Tetradecanoyl-CoA + Acetyl-CoA. Reaction R03991.
5. Tetradecanoyl-CoA => trans-Tetradec-2-enoyl-CoA. Tetradecanoyl-CoA + FAD <=> trans-Tetradec-2-enoyl-CoA + FADH2 (R03990, EC 1.3.8.7). Catalysed by acyl-CoA dehydrogenase: RE428_04100.
6. trans-Tetradec-2-enoyl-CoA <=> (S)-3-Hydroxytetradecanoyl-CoA. (S)-3-Hydroxytetradecanoyl-CoA <=> trans-Tetradec-2-enoyl-CoA + H2O (R04740, EC 4.2.1.17). Catalysed by 3-hydroxyacyl-CoA dehydrogenase / enoyl-CoA hydratase / 3-hydroxybutyryl-CoA epimerase / enoyl-CoA isomerase: fadB.
7. (S)-3-Hydroxytetradecanoyl-CoA <=> 3-Oxotetradecanoyl-CoA. (S)-3-Hydroxytetradecanoyl-CoA + NAD+ <=> 3-Oxotetradecanoyl-CoA + NADH (R04739, EC 1.1.1.35). Catalysed by 3-hydroxyacyl-CoA dehydrogenase / enoyl-CoA hydratase / 3-hydroxybutyryl-CoA epimerase / enoyl-CoA isomerase: fadB.
8. 3-Oxotetradecanoyl-CoA <=> Lauroyl-CoA + Acetyl-CoA. Reaction R03858.
9. Lauroyl-CoA => 2-trans-Dodecenoyl-CoA. Lauroyl-CoA + FAD <=> 2-trans-Dodecenoyl-CoA + FADH2 (R03857, EC 1.3.8.7). Catalysed by acyl-CoA dehydrogenase: RE428_04100.
10. 2-trans-Dodecenoyl-CoA <=> (S)-3-Hydroxydodecanoyl-CoA. (S)-3-Hydroxydodecanoyl-CoA <=> 2-trans-Dodecenoyl-CoA + H2O (R04170, EC 4.2.1.17). Catalysed by 3-hydroxyacyl-CoA dehydrogenase / enoyl-CoA hydratase / 3-hydroxybutyryl-CoA epimerase / enoyl-CoA isomerase: fadB.
11. (S)-3-Hydroxydodecanoyl-CoA <=> 3-Oxododecanoyl-CoA. (S)-3-Hydroxydodecanoyl-CoA + NAD+ <=> 3-Oxododecanoyl-CoA + NADH + H+ (R04741, EC 1.1.1.35). Catalysed by 3-hydroxyacyl-CoA dehydrogenase / enoyl-CoA hydratase / 3-hydroxybutyryl-CoA epimerase / enoyl-CoA isomerase: fadB.
12. 3-Oxododecanoyl-CoA <=> Decanoyl-CoA + Acetyl-CoA. Reaction R04742.
13. Decanoyl-CoA => trans-Dec-2-enoyl-CoA. Decanoyl-CoA + FAD <=> trans-Dec-2-enoyl-CoA + FADH2 (R04754, EC 1.3.8.7). Catalysed by acyl-CoA dehydrogenase: RE428_04100.
14. trans-Dec-2-enoyl-CoA <=> (S)-Hydroxydecanoyl-CoA. (S)-Hydroxydecanoyl-CoA <=> trans-Dec-2-enoyl-CoA + H2O (R04744, EC 4.2.1.17). Catalysed by 3-hydroxyacyl-CoA dehydrogenase / enoyl-CoA hydratase / 3-hydroxybutyryl-CoA epimerase / enoyl-CoA isomerase: fadB.
15. (S)-Hydroxydecanoyl-CoA <=> 3-Oxodecanoyl-CoA. Reaction R04743.
16. 3-Oxodecanoyl-CoA <=> Octanoyl-CoA + Acetyl-CoA. Reaction R03778.
17. Octanoyl-CoA => trans-Oct-2-enoyl-CoA. Octanoyl-CoA + FAD <=> trans-Oct-2-enoyl-CoA + FADH2 (R03777, EC 1.3.8.7). Catalysed by acyl-CoA dehydrogenase: RE428_04100.
18. trans-Oct-2-enoyl-CoA <=> (S)-3-Hydroxyoctanoyl-CoA. (S)-3-Hydroxyoctanoyl-CoA <=> trans-Oct-2-enoyl-CoA + H2O (R04746, EC 4.2.1.17). Catalysed by 3-hydroxyacyl-CoA dehydrogenase / enoyl-CoA hydratase / 3-hydroxybutyryl-CoA epimerase / enoyl-CoA isomerase: fadB.
19. (S)-3-Hydroxyoctanoyl-CoA <=> 3-Oxooctanoyl-CoA. (S)-3-Hydroxyoctanoyl-CoA + NAD+ <=> 3-Oxooctanoyl-CoA + NADH + H+ (R04745, EC 1.1.1.35). Catalysed by 3-hydroxyacyl-CoA dehydrogenase / enoyl-CoA hydratase / 3-hydroxybutyryl-CoA epimerase / enoyl-CoA isomerase: fadB.
20. 3-Oxooctanoyl-CoA <=> Hexanoyl-CoA + Acetyl-CoA. Reaction R04747.
21. Hexanoyl-CoA => trans-Hex-2-enoyl-CoA. Hexanoyl-CoA + FAD <=> trans-Hex-2-enoyl-CoA + FADH2 (R04751, EC 1.3.8.7). Catalysed by acyl-CoA dehydrogenase: RE428_04100.
22. trans-Hex-2-enoyl-CoA <=> (S)-Hydroxyhexanoyl-CoA. (S)-Hydroxyhexanoyl-CoA <=> trans-Hex-2-enoyl-CoA + H2O (R04749, EC 4.2.1.17). Catalysed by 3-hydroxyacyl-CoA dehydrogenase / enoyl-CoA hydratase / 3-hydroxybutyryl-CoA epimerase / enoyl-CoA isomerase: fadB.
23. (S)-Hydroxyhexanoyl-CoA <=> 3-Oxohexanoyl-CoA. (S)-Hydroxyhexanoyl-CoA + NAD+ <=> 3-Oxohexanoyl-CoA + NADH + H+ (R04748, EC 1.1.1.35). Catalysed by 3-hydroxyacyl-CoA dehydrogenase / enoyl-CoA hydratase / 3-hydroxybutyryl-CoA epimerase / enoyl-CoA isomerase: fadB.
24. 3-Oxohexanoyl-CoA <=> Butanoyl-CoA + Acetyl-CoA. Reaction R01177.
25. Butanoyl-CoA => Crotonoyl-CoA. Butanoyl-CoA + FAD <=> FADH2 + Crotonoyl-CoA (R01175, EC 1.3.8.7). Catalysed by acyl-CoA dehydrogenase: RE428_04100.
26. Crotonoyl-CoA <=> (S)-3-Hydroxybutanoyl-CoA. (S)-3-Hydroxybutanoyl-CoA <=> Crotonoyl-CoA + H2O (R03026, EC 4.2.1.17). Catalysed by 3-hydroxyacyl-CoA dehydrogenase / enoyl-CoA hydratase / 3-hydroxybutyryl-CoA epimerase / enoyl-CoA isomerase: fadB.
27. (S)-3-Hydroxybutanoyl-CoA <=> Acetoacetyl-CoA. (S)-3-Hydroxybutanoyl-CoA + NAD+ <=> Acetoacetyl-CoA + NADH + H+ (R01975, EC 1.1.1.35). Catalysed by 3-hydroxyacyl-CoA dehydrogenase / enoyl-CoA hydratase / 3-hydroxybutyryl-CoA epimerase / enoyl-CoA isomerase: fadB.
28. Acetoacetyl-CoA <=> Acetyl-CoA. Reaction R00238.

## Further reactions
- (S)-3-Hydroxybutanoyl-CoA <=> (R)-3-Hydroxybutanoyl-CoA (R03276, EC 5.1.2.3). Catalysed by 3-hydroxyacyl-CoA dehydrogenase / enoyl-CoA hydratase / 3-hydroxybutyryl-CoA epimerase / enoyl-CoA isomerase: fadB.
- cis,cis-3,6-Dodecadienoyl-CoA <=> trans,cis-Lauro-2,6-dienoyl-CoA (R04756, EC 5.3.3.8). Catalysed by 3-hydroxyacyl-CoA dehydrogenase / enoyl-CoA hydratase / 3-hydroxybutyryl-CoA epimerase / enoyl-CoA isomerase: fadB.
- Fatty acid => omega-Hydroxy fatty acid. Fatty acid + Oxygen + 2 Reduced rubredoxin + 2 H+ <=> omega-Hydroxy fatty acid + 2 Oxidized rubredoxin + H2O (R01347, EC 1.14.15.3). Catalysed by alkane 1-monooxygenase: alkB2 (RE428_37270).
- Oxidized rubredoxin => Reduced rubredoxin. 2 Reduced rubredoxin + NAD+ + H+ <=> 2 Oxidized rubredoxin + NADH (R02000, EC 1.18.1.1). Catalysed by rubredoxin---NAD+ reductase: alkT (RE428_45320).
- Reduced rubredoxin + Alkane => Primary alcohol + Oxidized rubredoxin. Alkane + 2 Reduced rubredoxin + Oxygen + 2 H+ <=> 2 Oxidized rubredoxin + Primary alcohol + H2O (R02281, EC 1.14.15.3). Catalysed by alkane 1-monooxygenase: alkB2.

This pathway is Fatty acid degradation - Marinobacter nanhaiticus.
KEGG pathway mnk00071
Class: Metabolism > Lipid metabolism

## Modules complete in this genome
- beta-Oxidation (M00087)
